A KEGG organism pathway
Organism: Stutzerimonas balearica (Prokaryotes > Bacteria > other Gammaproteobacteria > Stutzerimonas)
The steps and any description are KEGG's general ones. This genome's genes are matched to them by orthology.

Genes
  CL52_13160: DNA mismatch repair protein MutS [K03555]
  mutL (CL52_03385): DNA mismatch repair protein [K03572]
  uvrD (CL52_00530): DNA-dependent helicase II [K03657; EC 5.6.2.4]
  CL52_03065: RNA helicase [K03657; EC 5.6.2.4]
  sbcB (CL52_15605): exonuclease I [K01141; EC 3.1.11.1]
  CL52_06160: exodeoxyribonuclease [K03601; EC 3.1.11.6]
  CL52_03240: exodeoxyribonuclease VII small subunit [K03602; EC 3.1.11.6]
  CL52_06225: ssDNA exonuclease RecJ [K07462; EC 3.1.-.-]
  CL52_17545: single-stranded DNA-binding protein [K03111]
  CL52_12925: DNA polymerase III subunit alpha [K02337; EC 2.7.7.7]
  CL52_00010: DNA polymerase III subunit beta [K02338; EC 2.7.7.7]
  CL52_08020: DNA polymerase III subunit gamma/tau [K02343; EC 2.7.7.7]
  CL52_18150: DNA polymerase III subunit delta [K02340; EC 2.7.7.7]
  CL52_07340: DNA polymerase III subunit delta' [K02341; EC 2.7.7.7]
  CL52_08950: DNA polymerase III subunit epsilon [K02342; EC 2.7.7.7]
  CL52_18710: DNA polymerase III subunit epsilon [K02342; EC 2.7.7.7]
  CL52_05925: DNA polymerase III subunit chi [K02339; EC 2.7.7.7]
  CL52_18880: DNA ligase [K01972; EC 6.5.1.2]

This pathway is Mismatch repair - Stutzerimonas balearica.
KEGG pathway pbm03430
Class: Genetic Information Processing > Replication and repair
